C5-Branched dibasic acid metabolism - Liquorilactobacillus hordei
KEGG pathway lhw00660
Organism: Liquorilactobacillus hordei (Prokaryotes > Bacteria > Bacilli > Liquorilactobacillus)
Genes are placed on KEGG's reference pathway by orthology. The organism may not use every step.
Class: Metabolism > Carbohydrate metabolism

Isoleucine biosynthesis, pyruvate => 2-oxobutanoate (module M00535, partly present)
Step 1: Pyruvate => (R)-2-Methylmalate. Reaction R07399. No gene is listed for this step.
Step 2: (R)-2-Methylmalate <=> 2-Methylmaleate. (R)-2-Methylmalate <=> 2-Methylmaleate + H2O (R03896, EC 4.2.1.35). Catalysed by 3-isopropylmalate/(R)-2-methylmalate dehydratase large subunit: BSQ49_09225; 3-isopropylmalate/(R)-2-methylmalate dehydratase small subunit: BSQ49_09220.
Step 3: 2-Methylmaleate <=> D-erythro-3-Methylmalate. 2-Methylmaleate + H2O <=> D-erythro-3-Methylmalate (R03898, EC 4.2.1.35). Catalysed by 3-isopropylmalate/(R)-2-methylmalate dehydratase large subunit: BSQ49_09225; 3-isopropylmalate/(R)-2-methylmalate dehydratase small subunit: BSQ49_09220.
Step 4: D-erythro-3-Methylmalate <=> 2-Oxobutanoate. 2-Oxobutanoate + CO2 + NADH + H+ <=> D-erythro-3-Methylmalate + NAD+ (R00994, EC 1.1.1.85). Catalysed by 3-isopropylmalate dehydrogenase: BSQ49_09230.

Further reactions
* Pyruvate => (S)-2-Acetolactate. (S)-2-Acetolactate + CO2 <=> 2 Pyruvate (R00226, EC 2.2.1.6). Catalysed by acetolactate synthase I/II/III large subunit: BSQ49_01410, BSQ49_10210.
* (S)-2-Acetolactate => (R)-Acetoin. (S)-2-Acetolactate <=> (R)-Acetoin + CO2 (R02948, EC 4.1.1.5). Catalysed by acetolactate decarboxylase: BSQ49_10250.
